Regulon: Pavir.2NG588000 targets (part 3 of 13)
Species: Panicum virgatum
Database: PlantRegMap

Genes with the motif in their promoter, continued:
Pavir.2KG404700, Pavir.2KG404900, Pavir.2KG405300, Pavir.2KG405900, Pavir.2KG406500, Pavir.2KG406800, Pavir.2KG407400, Pavir.2KG407800, Pavir.2KG408100, Pavir.2KG408300, Pavir.2KG408500, Pavir.2KG408600, Pavir.2KG408700, Pavir.2KG409000, Pavir.2KG409400, Pavir.2KG410200, Pavir.2KG410900, Pavir.2KG411600, Pavir.2KG411800, Pavir.2KG412000, Pavir.2KG412100, Pavir.2KG413400, Pavir.2KG414800, Pavir.2KG415900, Pavir.2KG416300,
Pavir.2KG417000, Pavir.2KG417400, Pavir.2KG418600, Pavir.2KG418800, Pavir.2KG419000, Pavir.2KG420300, Pavir.2KG420900, Pavir.2KG421100, Pavir.2KG421400, Pavir.2KG421500, Pavir.2KG421600, Pavir.2KG421800, Pavir.2KG422300, Pavir.2KG422900, Pavir.2KG423000, Pavir.2KG423300, Pavir.2KG423500, Pavir.2KG423600, Pavir.2KG423800, Pavir.2KG424300, Pavir.2KG424800, Pavir.2KG425700, Pavir.2KG427100, Pavir.2KG428800, Pavir.2KG429300,
Pavir.2KG430300, Pavir.2KG431700, Pavir.2KG431900, Pavir.2KG433000, Pavir.2KG433200, Pavir.2KG433300, Pavir.2KG434100, Pavir.2KG434600, Pavir.2KG437000, Pavir.2KG437100, Pavir.2KG437300, Pavir.2KG437400, Pavir.2KG438400, Pavir.2KG441500, Pavir.2KG441800, Pavir.2KG441900, Pavir.2KG442000, Pavir.2KG442200, Pavir.2KG443000, Pavir.2KG443400, Pavir.2KG444100, Pavir.2KG445200, Pavir.2KG445300, Pavir.2KG445800, Pavir.2KG446500,
Pavir.2KG447500, Pavir.2KG448100, Pavir.2KG448200, Pavir.2KG448300, Pavir.2KG448400, Pavir.2KG448500, Pavir.2KG448800, Pavir.2KG450300, Pavir.2KG450700, Pavir.2KG450900, Pavir.2KG451200, Pavir.2KG451500, Pavir.2KG451800, Pavir.2KG452500, Pavir.2KG452800, Pavir.2KG452900, Pavir.2KG453000, Pavir.2KG453400, Pavir.2KG453900, Pavir.2KG454500, Pavir.2KG454600, Pavir.2KG455400, Pavir.2KG455700, Pavir.2KG456200, Pavir.2KG456300,
Pavir.2KG456500, Pavir.2KG457600, Pavir.2KG458100, Pavir.2KG459800, Pavir.2KG460000, Pavir.2KG460200, Pavir.2KG461300, Pavir.2KG461400, Pavir.2KG462400, Pavir.2KG462500, Pavir.2KG462700, Pavir.2KG463500, Pavir.2KG464400, Pavir.2KG464600, Pavir.2KG465500, Pavir.2KG465600, Pavir.2KG466400, Pavir.2KG466500, Pavir.2KG467400, Pavir.2KG469100, Pavir.2KG469200, Pavir.2KG469500, Pavir.2KG469800, Pavir.2KG471200, Pavir.2KG471800,
Pavir.2KG472200, Pavir.2KG472400, Pavir.2KG472500, Pavir.2KG472700, Pavir.2KG473000, Pavir.2KG473200, Pavir.2KG475000, Pavir.2KG475300, Pavir.2KG475600, Pavir.2KG476100, Pavir.2KG476300, Pavir.2KG476500, Pavir.2KG476800, Pavir.2KG477100, Pavir.2KG477200, Pavir.2KG477400, Pavir.2KG478600, Pavir.2KG479000, Pavir.2KG479300, Pavir.2KG479400, Pavir.2KG479700, Pavir.2KG480000, Pavir.2KG481800, Pavir.2KG482200, Pavir.2KG483000,
Pavir.2KG483100, Pavir.2KG483800, Pavir.2KG484100, Pavir.2KG484300, Pavir.2KG485200, Pavir.2KG486400, Pavir.2KG486900, Pavir.2KG488300, Pavir.2KG488400, Pavir.2KG488700, Pavir.2KG489000, Pavir.2KG489100, Pavir.2KG489500, Pavir.2KG491300, Pavir.2KG491400, Pavir.2KG491700, Pavir.2KG493100, Pavir.2KG493300, Pavir.2KG494000, Pavir.2KG494100, Pavir.2KG494400, Pavir.2KG495400, Pavir.2KG495700, Pavir.2KG496400, Pavir.2KG497100,
Pavir.2KG497500, Pavir.2KG497700, Pavir.2KG498500, Pavir.2KG498600, Pavir.2KG498800, Pavir.2KG499100, Pavir.2KG499500, Pavir.2KG500300, Pavir.2KG500400, Pavir.2KG501000, Pavir.2KG501100, Pavir.2KG501600, Pavir.2KG501700, Pavir.2KG502100, Pavir.2KG502200, Pavir.2KG502800, Pavir.2KG503800, Pavir.2KG504000, Pavir.2KG504300, Pavir.2KG504900, Pavir.2KG505300, Pavir.2KG505400, Pavir.2KG505600, Pavir.2KG505700, Pavir.2KG506500,
Pavir.2KG506700, Pavir.2KG507000, Pavir.2KG507100, Pavir.2KG507600, Pavir.2KG508900, Pavir.2KG509600, Pavir.2KG509800, Pavir.2KG511000, Pavir.2KG511300, Pavir.2KG511500, Pavir.2KG511600, Pavir.2KG512000, Pavir.2KG513000, Pavir.2KG513800, Pavir.2KG514100, Pavir.2KG515700, Pavir.2KG515900, Pavir.2KG516000, Pavir.2KG516200, Pavir.2KG517000, Pavir.2KG517300, Pavir.2KG517400, Pavir.2KG518700, Pavir.2KG518900, Pavir.2KG519000,
Pavir.2KG519100, Pavir.2KG521000, Pavir.2KG521100, Pavir.2KG521600, Pavir.2KG522700, Pavir.2KG522800, Pavir.2KG523100, Pavir.2KG523700, Pavir.2KG523800, Pavir.2KG523900, Pavir.2KG524100, Pavir.2KG524400, Pavir.2KG524600, Pavir.2KG524800, Pavir.2KG524900, Pavir.2KG525000, Pavir.2KG525800, Pavir.2KG526100, Pavir.2KG527000, Pavir.2KG527200, Pavir.2KG528200, Pavir.2KG528800, Pavir.2KG530200, Pavir.2KG530500, Pavir.2KG530600,
Pavir.2KG530700, Pavir.2KG531300, Pavir.2KG532100, Pavir.2KG532300, Pavir.2KG534600, Pavir.2KG534700, Pavir.2KG534800, Pavir.2KG535200, Pavir.2KG535700, Pavir.2KG536000, Pavir.2KG536100, Pavir.2KG537200, Pavir.2KG537500, Pavir.2KG538900, Pavir.2KG539000, Pavir.2KG539800, Pavir.2KG540300, Pavir.2KG541300, Pavir.2KG541400, Pavir.2KG541500, Pavir.2KG541700, Pavir.2KG542800, Pavir.2KG543400, Pavir.2KG543600, Pavir.2KG543700,
Pavir.2KG544000, Pavir.2KG544300, Pavir.2KG545800, Pavir.2KG546300, Pavir.2KG546800, Pavir.2KG547500, Pavir.2KG549100, Pavir.2KG549200, Pavir.2KG549300, Pavir.2KG549400, Pavir.2KG550700, Pavir.2KG551500, Pavir.2KG552100, Pavir.2KG552200, Pavir.2KG552600, Pavir.2KG553100, Pavir.2KG553400, Pavir.2KG553700, Pavir.2KG554000, Pavir.2KG554600, Pavir.2KG555100, Pavir.2KG555200, Pavir.2KG555600, Pavir.2KG557100, Pavir.2KG557500,
Pavir.2KG557800, Pavir.2KG558100, Pavir.2KG558300, Pavir.2KG559000, Pavir.2KG559100, Pavir.2KG559200, Pavir.2KG559300, Pavir.2KG559600, Pavir.2KG559800, Pavir.2KG560100, Pavir.2KG560200, Pavir.2KG560600, Pavir.2KG561200, Pavir.2KG563000, Pavir.2KG563100, Pavir.2KG563300, Pavir.2KG566000, Pavir.2KG566100, Pavir.2KG566400, Pavir.2KG566600, Pavir.2KG566700, Pavir.2KG567000, Pavir.2KG568300, Pavir.2KG568600, Pavir.2KG569100,
Pavir.2KG570100, Pavir.2KG570900, Pavir.2KG571700, Pavir.2KG572100, Pavir.2KG572200, Pavir.2KG572500, Pavir.2KG572600, Pavir.2KG574000, Pavir.2KG574300, Pavir.2KG574500, Pavir.2KG574600, Pavir.2KG574900, Pavir.2KG575000, Pavir.2KG575100, Pavir.2KG575200, Pavir.2KG575500, Pavir.2KG576400, Pavir.2KG576700, Pavir.2KG577800, Pavir.2KG578200, Pavir.2KG578900, Pavir.2KG579000, Pavir.2KG579100, Pavir.2KG579800, Pavir.2KG579900,
Pavir.2KG580000, Pavir.2KG580200, Pavir.2KG580900, Pavir.2KG582900, Pavir.2KG583900, Pavir.2KG584200, Pavir.2KG585900, Pavir.2KG586000, Pavir.2KG587100, Pavir.2KG587600, Pavir.2KG587800, Pavir.2KG588400, Pavir.2KG590300, Pavir.2KG591000, Pavir.2KG591300, Pavir.2KG591900, Pavir.2KG592500, Pavir.2KG593900, Pavir.2KG594300, Pavir.2KG594400, Pavir.2KG594600, Pavir.2KG595600, Pavir.2KG596500, Pavir.2NG000600, Pavir.2NG002000,
Pavir.2NG002300, Pavir.2NG003200, Pavir.2NG003600, Pavir.2NG004400, Pavir.2NG005100, Pavir.2NG005400, Pavir.2NG006600, Pavir.2NG006800, Pavir.2NG008000, Pavir.2NG008300, Pavir.2NG008500, Pavir.2NG010000, Pavir.2NG010100, Pavir.2NG010800, Pavir.2NG011100, Pavir.2NG011200, Pavir.2NG011700, Pavir.2NG012100, Pavir.2NG013200, Pavir.2NG013500, Pavir.2NG014700, Pavir.2NG015800, Pavir.2NG016800, Pavir.2NG017100, Pavir.2NG017300,
Pavir.2NG019300, Pavir.2NG020600, Pavir.2NG020700, Pavir.2NG020800, Pavir.2NG020900, Pavir.2NG021100, Pavir.2NG021300, Pavir.2NG022600, Pavir.2NG024100, Pavir.2NG024200, Pavir.2NG025600, Pavir.2NG026600, Pavir.2NG026900, Pavir.2NG027000, Pavir.2NG027100, Pavir.2NG027200, Pavir.2NG027500, Pavir.2NG028600, Pavir.2NG029600, Pavir.2NG030200, Pavir.2NG031800, Pavir.2NG032500, Pavir.2NG033400, Pavir.2NG033500, Pavir.2NG033600,
Pavir.2NG033700, Pavir.2NG034100, Pavir.2NG034300, Pavir.2NG034500, Pavir.2NG034600, Pavir.2NG037000, Pavir.2NG037500, Pavir.2NG039000, Pavir.2NG039100, Pavir.2NG040400, Pavir.2NG040700, Pavir.2NG041500, Pavir.2NG042000, Pavir.2NG043000, Pavir.2NG043400, Pavir.2NG043900, Pavir.2NG044500, Pavir.2NG044600, Pavir.2NG044700, Pavir.2NG045300, Pavir.2NG045700, Pavir.2NG045800, Pavir.2NG046100, Pavir.2NG047500, Pavir.2NG048300,
Pavir.2NG048400, Pavir.2NG048500, Pavir.2NG048600, Pavir.2NG049000, Pavir.2NG050500, Pavir.2NG050600, Pavir.2NG050700, Pavir.2NG051500, Pavir.2NG051700, Pavir.2NG052300, Pavir.2NG052400, Pavir.2NG052800, Pavir.2NG053200, Pavir.2NG054200, Pavir.2NG054300, Pavir.2NG054800, Pavir.2NG054900, Pavir.2NG055000, Pavir.2NG055200, Pavir.2NG055500, Pavir.2NG055900, Pavir.2NG056100, Pavir.2NG057200, Pavir.2NG059800, Pavir.2NG060000,
Pavir.2NG060800, Pavir.2NG061200, Pavir.2NG061300, Pavir.2NG062300, Pavir.2NG062800, Pavir.2NG062900, Pavir.2NG063000, Pavir.2NG063800, Pavir.2NG064000, Pavir.2NG064600, Pavir.2NG065100, Pavir.2NG065300, Pavir.2NG065600, Pavir.2NG065800, Pavir.2NG066400, Pavir.2NG066800, Pavir.2NG066900, Pavir.2NG067500, Pavir.2NG067600, Pavir.2NG068700, Pavir.2NG069300, Pavir.2NG069500, Pavir.2NG069600, Pavir.2NG069900, Pavir.2NG070500,
Pavir.2NG070600, Pavir.2NG070900, Pavir.2NG071200, Pavir.2NG071900, Pavir.2NG072100, Pavir.2NG072300, Pavir.2NG073300, Pavir.2NG074000, Pavir.2NG074100, Pavir.2NG074400, Pavir.2NG074600, Pavir.2NG074700, Pavir.2NG075000, Pavir.2NG075100, Pavir.2NG075300, Pavir.2NG075900, Pavir.2NG076000, Pavir.2NG076200, Pavir.2NG076300, Pavir.2NG076400, Pavir.2NG077300, Pavir.2NG078200, Pavir.2NG078700, Pavir.2NG078800, Pavir.2NG079400,
Pavir.2NG079500, Pavir.2NG079700, Pavir.2NG080500, Pavir.2NG080600, Pavir.2NG080900, Pavir.2NG081100, Pavir.2NG081400, Pavir.2NG082000, Pavir.2NG084300, Pavir.2NG085500, Pavir.2NG085700, Pavir.2NG086000, Pavir.2NG087900, Pavir.2NG088500, Pavir.2NG089600, Pavir.2NG089800, Pavir.2NG090600, Pavir.2NG090800, Pavir.2NG092500, Pavir.2NG092700, Pavir.2NG092900, Pavir.2NG093200, Pavir.2NG093600, Pavir.2NG093700, Pavir.2NG094000,
Pavir.2NG094200, Pavir.2NG094400, Pavir.2NG094900, Pavir.2NG095700, Pavir.2NG096300, Pavir.2NG097800, Pavir.2NG098400, Pavir.2NG099000, Pavir.2NG099500, Pavir.2NG099600, Pavir.2NG100700, Pavir.2NG100800, Pavir.2NG101700, Pavir.2NG102200, Pavir.2NG102800, Pavir.2NG103000, Pavir.2NG103100, Pavir.2NG103400, Pavir.2NG103700, Pavir.2NG103800, Pavir.2NG104100, Pavir.2NG104600, Pavir.2NG104900, Pavir.2NG105600, Pavir.2NG106200,
Pavir.2NG107500, Pavir.2NG107700, Pavir.2NG107900, Pavir.2NG108100, Pavir.2NG109400, Pavir.2NG111700, Pavir.2NG112400, Pavir.2NG112700, Pavir.2NG113600, Pavir.2NG114000, Pavir.2NG114400, Pavir.2NG114800, Pavir.2NG114900, Pavir.2NG115200, Pavir.2NG116000, Pavir.2NG117200, Pavir.2NG117400, Pavir.2NG118100, Pavir.2NG118200, Pavir.2NG118300, Pavir.2NG118400, Pavir.2NG118600, Pavir.2NG118800, Pavir.2NG119500, Pavir.2NG119600,
Pavir.2NG121900, Pavir.2NG122300, Pavir.2NG122400, Pavir.2NG123600, Pavir.2NG124000, Pavir.2NG124100, Pavir.2NG124300, Pavir.2NG125000, Pavir.2NG125300, Pavir.2NG125500, Pavir.2NG125800, Pavir.2NG126000, Pavir.2NG126100, Pavir.2NG128100, Pavir.2NG130400, Pavir.2NG130600, Pavir.2NG130900, Pavir.2NG131100, Pavir.2NG131200, Pavir.2NG132300, Pavir.2NG133300, Pavir.2NG133400, Pavir.2NG134100, Pavir.2NG135500, Pavir.2NG136500,
Pavir.2NG137500, Pavir.2NG137900, Pavir.2NG138800, Pavir.2NG139700, Pavir.2NG140400, Pavir.2NG140900, Pavir.2NG142000, Pavir.2NG142100, Pavir.2NG142300, Pavir.2NG142600, Pavir.2NG142900, Pavir.2NG143400, Pavir.2NG144600, Pavir.2NG144700, Pavir.2NG145800, Pavir.2NG146300, Pavir.2NG148500, Pavir.2NG149100, Pavir.2NG149200, Pavir.2NG149300, Pavir.2NG149900, Pavir.2NG150000, Pavir.2NG150300, Pavir.2NG151700, Pavir.2NG152800,
Pavir.2NG153100, Pavir.2NG154900, Pavir.2NG155500, Pavir.2NG155600, Pavir.2NG155800, Pavir.2NG156100, Pavir.2NG157100, Pavir.2NG158400, Pavir.2NG158500, Pavir.2NG158700, Pavir.2NG159200, Pavir.2NG159600, Pavir.2NG159700, Pavir.2NG160900, Pavir.2NG161000, Pavir.2NG161300, Pavir.2NG162400, Pavir.2NG163400, Pavir.2NG163500, Pavir.2NG164600, Pavir.2NG165100, Pavir.2NG165300, Pavir.2NG165400, Pavir.2NG165700, Pavir.2NG166400,
Pavir.2NG166700, Pavir.2NG167200, Pavir.2NG169500, Pavir.2NG170000, Pavir.2NG170100, Pavir.2NG171200, Pavir.2NG172000, Pavir.2NG172200, Pavir.2NG172300, Pavir.2NG172700, Pavir.2NG173100, Pavir.2NG173300, Pavir.2NG173500, Pavir.2NG175000, Pavir.2NG175100, Pavir.2NG175200, Pavir.2NG175600, Pavir.2NG175700, Pavir.2NG176100, Pavir.2NG176600, Pavir.2NG177200, Pavir.2NG177400, Pavir.2NG177900, Pavir.2NG178700, Pavir.2NG179100,
Pavir.2NG179200, Pavir.2NG179600, Pavir.2NG180600, Pavir.2NG181500, Pavir.2NG181800, Pavir.2NG182100, Pavir.2NG182200, Pavir.2NG182500, Pavir.2NG182600, Pavir.2NG182800, Pavir.2NG183300, Pavir.2NG183600, Pavir.2NG183900, Pavir.2NG184900, Pavir.2NG185100, Pavir.2NG185200, Pavir.2NG185400, Pavir.2NG185500, Pavir.2NG188000, Pavir.2NG188100, Pavir.2NG188600, Pavir.2NG189100, Pavir.2NG189700, Pavir.2NG190000, Pavir.2NG191400,
Pavir.2NG191500, Pavir.2NG191900, Pavir.2NG192700, Pavir.2NG193600, Pavir.2NG194300, Pavir.2NG195200, Pavir.2NG195300, Pavir.2NG195700, Pavir.2NG196800, Pavir.2NG197100, Pavir.2NG197400, Pavir.2NG197700, Pavir.2NG198200, Pavir.2NG198500, Pavir.2NG199400, Pavir.2NG199500, Pavir.2NG199800, Pavir.2NG200400, Pavir.2NG200900, Pavir.2NG201500, Pavir.2NG201600, Pavir.2NG201700, Pavir.2NG202000, Pavir.2NG202200, Pavir.2NG202300,
Pavir.2NG202500, Pavir.2NG202900, Pavir.2NG203000, Pavir.2NG203700, Pavir.2NG204000, Pavir.2NG204300, Pavir.2NG204400, Pavir.2NG204900, Pavir.2NG205000, Pavir.2NG205400, Pavir.2NG206200, Pavir.2NG207100, Pavir.2NG207400, Pavir.2NG208800, Pavir.2NG210200, Pavir.2NG210400, Pavir.2NG210500, Pavir.2NG210600, Pavir.2NG211300, Pavir.2NG211400, Pavir.2NG211600, Pavir.2NG213500, Pavir.2NG213600, Pavir.2NG213900, Pavir.2NG214600,
Pavir.2NG214900, Pavir.2NG215500, Pavir.2NG215600, Pavir.2NG216700, Pavir.2NG217100, Pavir.2NG217700, Pavir.2NG217900, Pavir.2NG219200, Pavir.2NG220000, Pavir.2NG220500, Pavir.2NG221700, Pavir.2NG222900, Pavir.2NG223600, Pavir.2NG225100, Pavir.2NG225700, Pavir.2NG225900, Pavir.2NG228400, Pavir.2NG229500, Pavir.2NG230400, Pavir.2NG231600, Pavir.2NG231700, Pavir.2NG232800, Pavir.2NG233700, Pavir.2NG234800, Pavir.2NG235300,
Pavir.2NG235400, Pavir.2NG235900, Pavir.2NG236600, Pavir.2NG237000, Pavir.2NG237500, Pavir.2NG237700, Pavir.2NG238400, Pavir.2NG239000, Pavir.2NG239200, Pavir.2NG239300, Pavir.2NG239900, Pavir.2NG240100, Pavir.2NG240200, Pavir.2NG240700, Pavir.2NG242400, Pavir.2NG242600, Pavir.2NG243500, Pavir.2NG244100, Pavir.2NG244800, Pavir.2NG244900, Pavir.2NG245300, Pavir.2NG245500, Pavir.2NG245700, Pavir.2NG246300, Pavir.2NG246900,
Pavir.2NG247100, Pavir.2NG247300, Pavir.2NG248000, Pavir.2NG248200, Pavir.2NG248500, Pavir.2NG249000, Pavir.2NG249500, Pavir.2NG250200, Pavir.2NG251700, Pavir.2NG252000, Pavir.2NG253300, Pavir.2NG254200, Pavir.2NG254500, Pavir.2NG255600, Pavir.2NG255900, Pavir.2NG256000, Pavir.2NG256700, Pavir.2NG258700, Pavir.2NG258800, Pavir.2NG259700, Pavir.2NG260900, Pavir.2NG261400, Pavir.2NG261800, Pavir.2NG262000, Pavir.2NG262300,
Pavir.2NG262900, Pavir.2NG264300, Pavir.2NG264700, Pavir.2NG264800, Pavir.2NG265000, Pavir.2NG265100, Pavir.2NG265200, Pavir.2NG266100, Pavir.2NG267600, Pavir.2NG268600, Pavir.2NG269500, Pavir.2NG269900, Pavir.2NG270400, Pavir.2NG270600, Pavir.2NG271500, Pavir.2NG271800, Pavir.2NG272100, Pavir.2NG274700, Pavir.2NG275000, Pavir.2NG275100, Pavir.2NG275500, Pavir.2NG275800, Pavir.2NG276100, Pavir.2NG276600, Pavir.2NG276800,
Pavir.2NG277400, Pavir.2NG278100, Pavir.2NG278300, Pavir.2NG278800, Pavir.2NG280200, Pavir.2NG280300, Pavir.2NG282800, Pavir.2NG283800, Pavir.2NG284000, Pavir.2NG284100, Pavir.2NG285800, Pavir.2NG285900, Pavir.2NG286000, Pavir.2NG287100, Pavir.2NG287900, Pavir.2NG289100, Pavir.2NG289200, Pavir.2NG289800, Pavir.2NG290100, Pavir.2NG290200, Pavir.2NG290800, Pavir.2NG291900, Pavir.2NG292100, Pavir.2NG292300, Pavir.2NG293900,
Pavir.2NG294000, Pavir.2NG294200, Pavir.2NG294700, Pavir.2NG295100, Pavir.2NG295500, Pavir.2NG295700, Pavir.2NG297400, Pavir.2NG297500, Pavir.2NG298100, Pavir.2NG298800, Pavir.2NG299700, Pavir.2NG301200, Pavir.2NG301700, Pavir.2NG304300, Pavir.2NG304400, Pavir.2NG304500, Pavir.2NG304700, Pavir.2NG305000, Pavir.2NG305700, Pavir.2NG306100, Pavir.2NG306400, Pavir.2NG306500, Pavir.2NG307100, Pavir.2NG307300, Pavir.2NG307900,
Pavir.2NG309200, Pavir.2NG311600, Pavir.2NG312700, Pavir.2NG314000, Pavir.2NG314600, Pavir.2NG315800, Pavir.2NG316100, Pavir.2NG317500, Pavir.2NG318400, Pavir.2NG319000, Pavir.2NG319100, Pavir.2NG319300, Pavir.2NG319400, Pavir.2NG319800, Pavir.2NG319900, Pavir.2NG321400, Pavir.2NG321800, Pavir.2NG321900, Pavir.2NG322000, Pavir.2NG323100, Pavir.2NG323600, Pavir.2NG323900, Pavir.2NG324100, Pavir.2NG324400, Pavir.2NG325000,
Pavir.2NG325500, Pavir.2NG327300, Pavir.2NG327700, Pavir.2NG330400, Pavir.2NG330700, Pavir.2NG331600, Pavir.2NG332100, Pavir.2NG332400, Pavir.2NG332500, Pavir.2NG333100, Pavir.2NG333700, Pavir.2NG333800, Pavir.2NG335000, Pavir.2NG335300, Pavir.2NG335700, Pavir.2NG336200, Pavir.2NG336800, Pavir.2NG336900, Pavir.2NG337400, Pavir.2NG337800, Pavir.2NG338900, Pavir.2NG339400, Pavir.2NG339600, Pavir.2NG340000, Pavir.2NG340600,
Pavir.2NG341300, Pavir.2NG342100, Pavir.2NG342700, Pavir.2NG345300, Pavir.2NG346000, Pavir.2NG346300, Pavir.2NG346700, Pavir.2NG346800, Pavir.2NG348200, Pavir.2NG348300, Pavir.2NG348400, Pavir.2NG348600, Pavir.2NG349100, Pavir.2NG349600, Pavir.2NG349700, Pavir.2NG349800, Pavir.2NG349900, Pavir.2NG351000, Pavir.2NG351500, Pavir.2NG351700, Pavir.2NG352200, Pavir.2NG352400, Pavir.2NG352500, Pavir.2NG352700, Pavir.2NG353700,
Pavir.2NG353800, Pavir.2NG354100, Pavir.2NG354400, Pavir.2NG354700, Pavir.2NG355000, Pavir.2NG355700, Pavir.2NG355900, Pavir.2NG357000, Pavir.2NG358600, Pavir.2NG359900, Pavir.2NG360300, Pavir.2NG360500, Pavir.2NG360700, Pavir.2NG360900, Pavir.2NG361100, Pavir.2NG361400, Pavir.2NG362600, Pavir.2NG363600, Pavir.2NG365900, Pavir.2NG366000, Pavir.2NG366800, Pavir.2NG367000, Pavir.2NG367400, Pavir.2NG368500, Pavir.2NG368800,
Pavir.2NG369000, Pavir.2NG369600, Pavir.2NG370900, Pavir.2NG371600, Pavir.2NG372300, Pavir.2NG372400, Pavir.2NG372700, Pavir.2NG372800, Pavir.2NG374100, Pavir.2NG374400, Pavir.2NG375500, Pavir.2NG375600, Pavir.2NG375900, Pavir.2NG376900, Pavir.2NG377700, Pavir.2NG378500, Pavir.2NG379100, Pavir.2NG379200, Pavir.2NG379300, Pavir.2NG379400, Pavir.2NG379800, Pavir.2NG381300, Pavir.2NG381600, Pavir.2NG382700, Pavir.2NG383100,
Pavir.2NG383200, Pavir.2NG384900, Pavir.2NG385000, Pavir.2NG386000, Pavir.2NG386600, Pavir.2NG387400, Pavir.2NG389000, Pavir.2NG389500, Pavir.2NG389700, Pavir.2NG391300, Pavir.2NG391500, Pavir.2NG391600, Pavir.2NG391700, Pavir.2NG391800, Pavir.2NG392100, Pavir.2NG392300, Pavir.2NG392500, Pavir.2NG392600, Pavir.2NG393800, Pavir.2NG394200, Pavir.2NG394300, Pavir.2NG394500, Pavir.2NG395100, Pavir.2NG395800, Pavir.2NG395900,
Pavir.2NG396200, Pavir.2NG396400, Pavir.2NG396500, Pavir.2NG397600, Pavir.2NG398400, Pavir.2NG398600, Pavir.2NG399000, Pavir.2NG399600, Pavir.2NG399700, Pavir.2NG400100, Pavir.2NG401200, Pavir.2NG403200, Pavir.2NG403400, Pavir.2NG403700, Pavir.2NG404300, Pavir.2NG404800, Pavir.2NG405000, Pavir.2NG405100, Pavir.2NG407200, Pavir.2NG408200, Pavir.2NG408800, Pavir.2NG409700, Pavir.2NG410000, Pavir.2NG410800, Pavir.2NG410900,
Pavir.2NG412300, Pavir.2NG412700, Pavir.2NG413100, Pavir.2NG413200, Pavir.2NG413400, Pavir.2NG413700, Pavir.2NG414300, Pavir.2NG414600, Pavir.2NG414700, Pavir.2NG415300, Pavir.2NG417200, Pavir.2NG417300, Pavir.2NG417600, Pavir.2NG417700, Pavir.2NG417900, Pavir.2NG418400, Pavir.2NG419900, Pavir.2NG420600, Pavir.2NG422000, Pavir.2NG422600, Pavir.2NG422900, Pavir.2NG423000, Pavir.2NG424100, Pavir.2NG424900, Pavir.2NG426100,
Pavir.2NG426800, Pavir.2NG428000, Pavir.2NG428300, Pavir.2NG428500, Pavir.2NG429100, Pavir.2NG429400, Pavir.2NG429700, Pavir.2NG429800, Pavir.2NG430100, Pavir.2NG430200, Pavir.2NG431600, Pavir.2NG431800, Pavir.2NG431900, Pavir.2NG432800, Pavir.2NG432900, Pavir.2NG433000, Pavir.2NG433100, Pavir.2NG434200, Pavir.2NG434600, Pavir.2NG435800, Pavir.2NG436100, Pavir.2NG436500, Pavir.2NG436700, Pavir.2NG437300, Pavir.2NG438200,
Pavir.2NG438400, Pavir.2NG439800, Pavir.2NG440600, Pavir.2NG440700, Pavir.2NG441500, Pavir.2NG441900, Pavir.2NG442200, Pavir.2NG442300, Pavir.2NG442400, Pavir.2NG442900, Pavir.2NG443200, Pavir.2NG444700, Pavir.2NG444800, Pavir.2NG445400, Pavir.2NG446000, Pavir.2NG447200, Pavir.2NG447600, Pavir.2NG447700, Pavir.2NG447800, Pavir.2NG448100, Pavir.2NG448500, Pavir.2NG449200, Pavir.2NG450300, Pavir.2NG450500, Pavir.2NG451100,
Pavir.2NG451200, Pavir.2NG451500, Pavir.2NG451700, Pavir.2NG452800, Pavir.2NG452900, Pavir.2NG453200, Pavir.2NG453400, Pavir.2NG455300, Pavir.2NG455600, Pavir.2NG455800, Pavir.2NG455900, Pavir.2NG456200, Pavir.2NG457300, Pavir.2NG458700, Pavir.2NG458800, Pavir.2NG459600, Pavir.2NG461500, Pavir.2NG462400, Pavir.2NG462700, Pavir.2NG463000, Pavir.2NG464600, Pavir.2NG464700, Pavir.2NG465300, Pavir.2NG466500, Pavir.2NG466800,
Pavir.2NG467600, Pavir.2NG468100, Pavir.2NG469500, Pavir.2NG469600, Pavir.2NG470100, Pavir.2NG470400, Pavir.2NG470500, Pavir.2NG470900, Pavir.2NG473200, Pavir.2NG473300, Pavir.2NG473800, Pavir.2NG474100, Pavir.2NG475600, Pavir.2NG477100, Pavir.2NG477200, Pavir.2NG477600, Pavir.2NG479600, Pavir.2NG480400, Pavir.2NG481300, Pavir.2NG482000, Pavir.2NG482100, Pavir.2NG482500, Pavir.2NG482800, Pavir.2NG482900, Pavir.2NG483100,
Pavir.2NG483800, Pavir.2NG483900, Pavir.2NG484100, Pavir.2NG485700, Pavir.2NG486000, Pavir.2NG486100, Pavir.2NG486400, Pavir.2NG487700, Pavir.2NG488100, Pavir.2NG488300, Pavir.2NG488400, Pavir.2NG489000, Pavir.2NG489300, Pavir.2NG489400, Pavir.2NG489600, Pavir.2NG489900, Pavir.2NG490200, Pavir.2NG490400, Pavir.2NG490800, Pavir.2NG491600, Pavir.2NG491700, Pavir.2NG492200, Pavir.2NG492300, Pavir.2NG492400, Pavir.2NG492900,
Pavir.2NG493000, Pavir.2NG493100, Pavir.2NG493200, Pavir.2NG493900, Pavir.2NG494100, Pavir.2NG494200, Pavir.2NG494600, Pavir.2NG494700, Pavir.2NG495300, Pavir.2NG495400, Pavir.2NG496300, Pavir.2NG496400, Pavir.2NG497400, Pavir.2NG497800, Pavir.2NG498100, Pavir.2NG498700, Pavir.2NG498900, Pavir.2NG499000, Pavir.2NG499200, Pavir.2NG499400, Pavir.2NG500500, Pavir.2NG500600, Pavir.2NG501700, Pavir.2NG501800, Pavir.2NG503000,
Pavir.2NG503600, Pavir.2NG504000, Pavir.2NG504100, Pavir.2NG504200, Pavir.2NG504800, Pavir.2NG504900, Pavir.2NG506200, Pavir.2NG506300, Pavir.2NG506800, Pavir.2NG507600, Pavir.2NG509200, Pavir.2NG509800, Pavir.2NG510200, Pavir.2NG510300, Pavir.2NG511000, Pavir.2NG511100, Pavir.2NG511200, Pavir.2NG511300, Pavir.2NG511400, Pavir.2NG512000, Pavir.2NG513000, Pavir.2NG514700, Pavir.2NG515200, Pavir.2NG515700, Pavir.2NG515800,
Pavir.2NG516200, Pavir.2NG516500, Pavir.2NG516800, Pavir.2NG518100, Pavir.2NG518300, Pavir.2NG520100, Pavir.2NG520500, Pavir.2NG520600, Pavir.2NG520900, Pavir.2NG521100, Pavir.2NG521200, Pavir.2NG522400, Pavir.2NG523000, Pavir.2NG523300, Pavir.2NG523700, Pavir.2NG525900, Pavir.2NG526600, Pavir.2NG528200, Pavir.2NG528300, Pavir.2NG528400, Pavir.2NG528500, Pavir.2NG529800, Pavir.2NG529900, Pavir.2NG530100, Pavir.2NG530200,
Pavir.2NG530600, Pavir.2NG530900, Pavir.2NG531100, Pavir.2NG531300, Pavir.2NG531600, Pavir.2NG532800, Pavir.2NG533100, Pavir.2NG533400, Pavir.2NG533500, Pavir.2NG534400, Pavir.2NG535400, Pavir.2NG535700, Pavir.2NG535900, Pavir.2NG537200, Pavir.2NG538300, Pavir.2NG538600, Pavir.2NG540000, Pavir.2NG540100, Pavir.2NG540200, Pavir.2NG540400, Pavir.2NG540500, Pavir.2NG540700, Pavir.2NG541400, Pavir.2NG542300, Pavir.2NG542400,
Pavir.2NG542800, Pavir.2NG542900, Pavir.2NG543000, Pavir.2NG543500, Pavir.2NG543700, Pavir.2NG543800, Pavir.2NG544000, Pavir.2NG544600, Pavir.2NG544700, Pavir.2NG545100, Pavir.2NG545200, Pavir.2NG546700, Pavir.2NG547500, Pavir.2NG547700, Pavir.2NG547800, Pavir.2NG547900, Pavir.2NG548000, Pavir.2NG548200, Pavir.2NG548400, Pavir.2NG548800, Pavir.2NG548900, Pavir.2NG549100, Pavir.2NG549200, Pavir.2NG549500, Pavir.2NG550200,
Pavir.2NG550600, Pavir.2NG551600, Pavir.2NG551700, Pavir.2NG551900, Pavir.2NG552200, Pavir.2NG552700, Pavir.2NG552800, Pavir.2NG553100, Pavir.2NG553200, Pavir.2NG553300, Pavir.2NG553700, Pavir.2NG554200, Pavir.2NG554500, Pavir.2NG554600, Pavir.2NG555500, Pavir.2NG556100, Pavir.2NG556200, Pavir.2NG556900, Pavir.2NG557300, Pavir.2NG557700, Pavir.2NG558600, Pavir.2NG559000, Pavir.2NG559100, Pavir.2NG559800, Pavir.2NG559900,
Pavir.2NG560000, Pavir.2NG560100, Pavir.2NG560400, Pavir.2NG561000, Pavir.2NG561100, Pavir.2NG562000, Pavir.2NG563000, Pavir.2NG564100, Pavir.2NG564700, Pavir.2NG566300, Pavir.2NG567000, Pavir.2NG567100, Pavir.2NG567200, Pavir.2NG567600, Pavir.2NG567800, Pavir.2NG567900, Pavir.2NG568400, Pavir.2NG569200, Pavir.2NG569300, Pavir.2NG569700, Pavir.2NG571300, Pavir.2NG572800, Pavir.2NG572900, Pavir.2NG573600, Pavir.2NG573900,
Pavir.2NG575100, Pavir.2NG575300, Pavir.2NG575400, Pavir.2NG575500, Pavir.2NG575900, Pavir.2NG576000, Pavir.2NG576300, Pavir.2NG576800, Pavir.2NG577000, Pavir.2NG577400, Pavir.2NG577600, Pavir.2NG578200, Pavir.2NG578600, Pavir.2NG578700, Pavir.2NG579400, Pavir.2NG579700, Pavir.2NG580600, Pavir.2NG580700, Pavir.2NG582300, Pavir.2NG582500, Pavir.2NG582600, Pavir.2NG582700, Pavir.2NG583000, Pavir.2NG583300, Pavir.2NG583700,
Pavir.2NG583800, Pavir.2NG584800, Pavir.2NG584900, Pavir.2NG585500, Pavir.2NG585700, Pavir.2NG586700, Pavir.2NG586900, Pavir.2NG587100, Pavir.2NG588300, Pavir.2NG588400, Pavir.2NG588800, Pavir.2NG588900, Pavir.2NG589300, Pavir.2NG590400, Pavir.2NG590900, Pavir.2NG591100, Pavir.2NG591800, Pavir.2NG592000, Pavir.2NG593100, Pavir.2NG593500, Pavir.2NG593700, Pavir.2NG593800, Pavir.2NG593900, Pavir.2NG594600, Pavir.2NG594700
